Propanoate degradation in Zestomonas carbonaria

Class: Organic acid metabolism. Proteins placed by automatic annotation (unreviewed entries).

Member: aconitate hydratase (EC 4.2.1.3); 2-methylcitrate dehydratase (EC 4.2.1.79). Genes: mmgE (PSEWESI4_03083, A0A7U7IA23)
  citrate = D-threo-isocitrate [RHEA:10336]
  (2S,3S)-2-methylcitrate = 2-methyl-cis-aconitate + H2O [RHEA:17725]
Member: aconitate hydratase (EC 4.2.1.3); 2-methylisocitrate dehydratase (EC 4.2.1.99). Genes: acnB (PSEWESI4_04515, A0A7U7ET35)
  citrate = D-threo-isocitrate [RHEA:10336]
  (2S,3R)-3-hydroxybutane-1,2,3-tricarboxylate = 2-methyl-cis-aconitate + H2O [RHEA:17941]
Member: methylisocitrate lyase (EC 4.1.3.30). Genes: prpB (PSEWESI4_03079, A0A7U7EQE9)
  (2S,3R)-3-hydroxybutane-1,2,3-tricarboxylate = pyruvate + succinate [RHEA:16809]
